A KEGG organism pathway
Organism: Xiphophorus couchianus (Monterrey platyfish) (Eukaryotes > Animals > Fishes > other Teleostei)
Genes are placed on KEGG's reference pathway by orthology. The organism may not use every step.

[Reaction sequence 1]
(1) D-Galactose <=> alpha-D-Galactose (R10619, EC 5.1.3.3). Catalysed by aldose 1-epimerase: galm (114138535).
(2) alpha-D-Galactose => alpha-D-Galactose 1-phosphate. ATP + alpha-D-Galactose <=> ADP + alpha-D-Galactose 1-phosphate (R01092, EC 2.7.1.6). Catalysed by galactokinase: galk1 (114150808).
(3) alpha-D-Galactose 1-phosphate + UDP-glucose <=> UDP-alpha-D-galactose + D-Glucose 1-phosphate. UDP-glucose + alpha-D-Galactose 1-phosphate <=> D-Glucose 1-phosphate + UDP-alpha-D-galactose (R00955, EC 2.7.7.12). Catalysed by UDPglucose--hexose-1-phosphate uridylyltransferase: galt (114149356).
(4) UDP-alpha-D-galactose <=> UDP-glucose. UDP-glucose <=> UDP-alpha-D-galactose (R00291, EC 5.1.3.2). Catalysed by UDP-glucose 4-epimerase: gale (114134765).

[Further reactions]
  D-Galactose <=> Galactitol. D-Galactose + NADH + H+ <=> Galactitol + NAD+ (R01093, EC 1.1.1.21). Catalysed by aldehyde reductase: 114161093.
  D-Tagatose 6-phosphate <=> D-Tagatose 1,6-bisphosphate. D-Tagatose 6-phosphate + ATP <=> D-Tagatose 1,6-bisphosphate + ADP (R03236, EC 2.7.1.11). Catalysed by 6-phosphofructokinase 1: pfkmb (114135112), pfkpa (114136616), pfkma (114142886), 114147236, pfkla (114148566).
  D-Tagatose 6-phosphate <=> D-Tagatose 1,6-bisphosphate. CTP + D-Tagatose 6-phosphate <=> CDP + D-Tagatose 1,6-bisphosphate (R03237, EC 2.7.1.11). Catalysed by 6-phosphofructokinase 1: pfkmb, pfkpa, pfkma, 114147236, pfkla.
  D-Tagatose 6-phosphate <=> D-Tagatose 1,6-bisphosphate. UTP + D-Tagatose 6-phosphate <=> UDP + D-Tagatose 1,6-bisphosphate (R03238, EC 2.7.1.11). Catalysed by 6-phosphofructokinase 1: pfkmb, pfkpa, pfkma, 114147236, pfkla.
  D-Tagatose 6-phosphate <=> D-Tagatose 1,6-bisphosphate. ITP + D-Tagatose 6-phosphate <=> IDP + D-Tagatose 1,6-bisphosphate (R03239, EC 2.7.1.11). Catalysed by 6-phosphofructokinase 1: pfkmb, pfkpa, pfkma, 114147236, pfkla.
  D-Galactose <=> Galactitol. D-Galactose + NADPH + H+ <=> Galactitol + NADP+ (R01095, EC 1.1.1.21). Catalysed by aldehyde reductase: 114161093.
  UDP-alpha-D-galactose => Lactose. UDP-alpha-D-galactose + D-Glucose <=> UDP + Lactose (R00503, EC 2.4.1.22). Catalysed by beta-1,4-galactosyltransferase 1: 114136451, 114136452, 114136454, 114136457, 114136458, 114137012, b4galt1l (114139607); beta-1,4-galactosyltransferase 2: b4galt2 (114146508).
  Lactose => alpha-D-Glucose + D-Galactose. Lactose + H2O <=> alpha-D-Glucose + D-Galactose (R01678, EC 3.2.1.108, 3.2.1.23). Catalysed by lactase-phlorizin hydrolase: 114147565, 114147571, 114147572; beta-galactosidase: glb1 (114144461).
  alpha-D-Glucose <=> alpha-D-Glucose 6-phosphate. ATP + alpha-D-Glucose <=> ADP + alpha-D-Glucose 6-phosphate (R01786, EC 2.7.1.1, 2.7.1.2). Catalysed by hexokinase: 114143284, 114143802, 114144939, 114152600, hk2 (114154395); glucokinase: gck (114154034).
  alpha-D-Glucose 6-phosphate <=> alpha-D-Glucose. alpha-D-Glucose 6-phosphate + H2O <=> alpha-D-Glucose + Orthophosphate (R01788, EC 3.1.3.9). Catalysed by glucose-6-phosphatase: g6pc2 (114147579), g6pc1a.2 (114151679), 114151691, g6pc3 (114151936).
  alpha-D-Galactosyl-(1->3)-1D-myo-inositol <=> D-Galactose + myo-Inositol. alpha-D-Galactosyl-(1->3)-1D-myo-inositol + H2O <=> myo-Inositol + D-Galactose (R01194, EC 3.2.1.22). Catalysed by alpha-galactosidase: gla (114139456).
  Raffinose => Sucrose. Raffinose + H2O <=> D-Galactose + Sucrose (R01103, EC 3.2.1.22). Catalysed by alpha-galactosidase: gla.
  Sucrose => D-Glucose + D-Fructose. Sucrose + H2O <=> D-Fructose + D-Glucose (R00801, EC 3.2.1.20). Catalysed by maltase-glucoamylase: si (114133555); lysosomal alpha-glucosidase: gaa2 (114144344), gaa (114160012); neutral alpha-glucosidase C: ganc (114134592).
  Melibiose => D-Galactose + D-Glucose. Melibiose + H2O <=> D-Galactose + D-Glucose (R01101, EC 3.2.1.22). Catalysed by alpha-galactosidase: gla.
  Stachyose => D-Galactose + Raffinose. Stachyose + H2O <=> Raffinose + D-Galactose (R03634, EC 3.2.1.22). Catalysed by alpha-galactosidase: gla.
  D-Gal alpha 1->6D-Gal alpha 1->6D-Glucose => Melibiose + D-Galactose. D-Gal alpha 1->6D-Gal alpha 1->6D-Glucose + H2O <=> D-Galactose + Melibiose (R05549, EC 3.2.1.22). Catalysed by alpha-galactosidase: gla.
  D-Glucose 1-phosphate <=> UDP-glucose. UTP + D-Glucose 1-phosphate <=> Diphosphate + UDP-glucose (R00289, EC 2.7.7.9). Catalysed by UTP--glucose-1-phosphate uridylyltransferase: ugp2b (114137794), 114144264.
  D-Glucose 1-phosphate <=> alpha-D-Glucose 6-phosphate (R00959, EC 5.4.2.2). Catalysed by phosphoglucomutase: 114146832, pgm1 (114150899); phosphoglucomutase / phosphopentomutase: pgm2 (114145627).
  3-beta-D-Galactosyl-sn-glycerol <=> Glycerol + D-Galactose. 3-beta-D-Galactosyl-sn-glycerol + H2O <=> D-Galactose + Glycerol (R01104, EC 3.2.1.22). Catalysed by alpha-galactosidase: gla.
  Epimelibiose <=> D-Mannose + D-Galactose. Epimelibiose + H2O <=> D-Mannose + D-Galactose (R01329, EC 3.2.1.22). Catalysed by alpha-galactosidase: gla.
  Melibiitol <=> D-Sorbitol + D-Galactose. Melibiitol + H2O <=> D-Sorbitol + D-Galactose (R02926, EC 3.2.1.22). Catalysed by alpha-galactosidase: gla.

This pathway is Galactose metabolism - Xiphophorus couchianus (Monterrey platyfish).
KEGG pathway xco00052
Class: Metabolism > Carbohydrate metabolism

[Modules complete in this genome]
  Galactose degradation, Leloir pathway, galactose => alpha-D-glucose-1P (M00632)
  UDP-Gal biosynthesis, Gal => UDP-Gal (M00554)
